L-homocysteine biosynthesis in Ustilago bromivora

Class: Amino-acid biosynthesis. Proteins placed by automatic annotation (unreviewed entries).

Sub-pathway: L-homocysteine from S-adenosyl-L-homocysteine
Step 1 of 1: adenosylhomocysteinase (EC 3.13.2.1). Genes: UBRO2_01113 (A0A1K0HC21)
  S-adenosyl-L-homocysteine + H2O = L-homocysteine + adenosine [RHEA:21708]
